Organism: Roseovarius nanhaiticus. Proteins placed by automatic annotation (unreviewed entries).

Sub-pathway: 5-phospho-alpha-D-ribose 1-diphosphate from D-ribose 5-phosphate (route I)
Step 1 of 1: ribose-phosphate diphosphokinase (EC 2.7.6.1). Genes: prs (SAMN05421666_2428, A0A1N7H3B8)
  D-ribose 5-phosphate + ATP = 5-phospho-alpha-D-ribose 1-diphosphate + AMP + H(+) [RHEA:15609]

Pathway: 5-phospho-alpha-D-ribose 1-diphosphate biosynthesis (metabolic intermediate biosynthesis) in Roseovarius nanhaiticus.
